# Photosynthesis > photophosphorylation > photosystem I > assembly and maintenance

Organism: Fragaria vesca
Source: MapMan bin assignment (PLAZA 5.0)

Photosynthesis > photophosphorylation > photosystem I > assembly and maintenance > assembly factor (HCF101) (1):
- FvH4_1g05310

Photosynthesis > photophosphorylation > photosystem I > assembly and maintenance > assembly factor (PPD1) (1):
FvH4_6g07900

Photosynthesis > photophosphorylation > photosystem I > assembly and maintenance > assembly factor (PYG7) (1):
FvH4_1g29740

Photosynthesis > photophosphorylation > photosystem I > assembly and maintenance > assembly factor (Y3IP1) (1):
FvH4_3g13341

Photosynthesis > photophosphorylation > photosystem I > assembly and maintenance > assembly factor (PSA2) (2):
FvH4_3g44681, FvH4_3g44571

Photosynthesis > photophosphorylation > photosystem I > assembly and maintenance > assembly factor (PSA3) (1):
FvH4_6g50620

Identifier: 1.1.4.3
Parent bin: Photosynthesis > photophosphorylation > photosystem I
Child terms with annotated genes: Photosynthesis > photophosphorylation > photosystem I > assembly and maintenance > assembly factor (HCF101) (1); Photosynthesis > photophosphorylation > photosystem I > assembly and maintenance > assembly factor (PPD1) (1); Photosynthesis > photophosphorylation > photosystem I > assembly and maintenance > assembly factor (PYG7) (1); Photosynthesis > photophosphorylation > photosystem I > assembly and maintenance > assembly factor (Y3IP1) (1); Photosynthesis > photophosphorylation > photosystem I > assembly and maintenance > assembly factor (PSA2) (2); Photosynthesis > photophosphorylation > photosystem I > assembly and maintenance > assembly factor (PSA3) (1)
